chorismate biosynthesis from 3-dehydroquinate

Organism: Quercus suber
Source: CorkoakCyc enzyme list, placed on PMN pathways by enzyme name (computationally predicted pathway/genome database)

Identifier: PWY-6163
Pathway class: Chorismate Biosynthesis
Part of: chorismate biosynthesis I
Linked pathways: 3-dehydroquinate -> 3-dehydroquinate biosynthesis I
Evidence in the reference record: experimental

Summary (from the reference record of this pathway):
Background In this pathway chorismate is synthesized from 3-dehydroquinate. The pathway is found in prokaryotes (both bacteria and archaea) and several eukaryotes, including ascomycete fungi, apicomplexans, plants and algae [PMID 16963634]. However, it's starting point, 3-dehydroquinate, can be synthesized in different routes. In most microorganisms it is synthesized from D-erythrose 4-phosphate (see 3-dehydroquinate biosynthesis I), but the methanogens of the Euryarchaeota phylum utilize an alternative route [PMID 15182204] (see 3-dehydroquinate biosynthesis II (archaea)). Chorismate is an intermediate in the synthesis of the three aromatic amino acids: L-phenylalanine, L-tyrosine and L-tryptophan. These amino acids serve as substrates in other pathways for secondary metabolites such as alkaloids, flavonoids, lignin, coumarin, indole derivatives and other phenolic compounds [PMID 22296303]. Shikimate is an important intermediate in the chorismate biosynthetic pathway. It was first isolated from Japanese star anise. Shikimate is used for the production of some antiviral drugs used to halt the spread of the flu virus, but as a biosynthetic intermediate, it is usually not found in high concentrations in organisms. Shikimate can be easily harvested from the needles of several species of pine trees, and biosynthetic pathways in Escherichia coli have been enhanced to obtain sufficient amounts of the metabolite for commercial use. About this Pathway 3-deoxy-d-arabino-heptulosonate 7-phosphate synthase (DAHP synthase) catalyzes the condensation of phosphoenolpyruvate and D-erythrose 4-phosphate to form 3-deoxy-D-arabino-heptulosonate 7-phosphate (DAHP). It is a crucial enzyme that controls flux through the chorismate pathway in plants [PMID 22296303]. Three different isoforms of the enzyme encoded by aroF, aroG and aroH are expressed in Escherichia coli and these enzymes are subject to feedback inhibition by the aromatic amino acids produced [PMID 4884590]. 3-dehydroquinate synthase catalyzes the transformation of DAHP to 3-dehydroquinate (DHQ). While this reaction requires NAD as a cofactor, there is no net use of NAD as the reaction regenerates it. 3-dehydroquinate dehydratase hydrolyzes DHQ to 3-dehydroshikimate which is subsequently reduced to shikimate by shikimate dehydrogenase. Shikimate kinase catalyzes the fifth reaction in chorismate biosynthesis. The kinase forms a complex with the bifunctional DAHP synthase-chorismate mutase enzyme. The complex may serve as a regulatory unit [PMID 170268]. 5-enolpyruvoylshikimate-3-phosphate synthase catalyzes the penultimate step in chorismate biosynthesis. The synthase is activated by ammonium ions and exhibits allosteric behavior. Glyphosate (N-phosphonomethyl glycine) acts as a competitive inhibitor with respect to PEP and as a partial uncompetitive inhibitor with respect to shikimate 3-P [PMID 3111378, 7744055, 7589547]. Chorismate synthase acts in the shikimate pathway. It catalyses the conversion of 5-enolpyruvylshikimate 3-phosphate into chorismate, the key branch-point intermediate in aromatic biosynthesis.

Reaction steps:
1. 3-dehydroquinate => H2O + 3-dehydroshikimate (EC 4.2.1.10; 3-DEHYDROQUINATE-DEHYDRATASE-RXN)
   enzyme: 3-dehydroquinate dehydratase, encoded by LOC111989659, LOC112020529, LOC112022113, LOC112029074, LOC112029081, LOC112010269, LOC112010936, LOC112012724
2. H+ + 3-dehydroshikimate + NADPH => shikimate + NADP+ (EC 1.1.1.25; SHIKIMATE-5-DEHYDROGENASE-RXN)
   enzyme: shikimate dehydrogenase, encoded by LOC111989659, LOC112003968, LOC112020529, LOC112022113, LOC112025792, LOC112029081, LOC112010269, LOC112030015, LOC112030016, LOC112030050, LOC112030053, LOC112010936, LOC112012724
3. shikimate + ATP => H+ + shikimate 3-phosphate + ADP (EC 2.7.1.71; SHIKIMATE-KINASE-RXN)
   enzyme: shikimate kinase, encoded by LOC111989659, LOC112020529, LOC112022113, LOC112007312, LOC112029081, LOC112010269, LOC112034175
4. shikimate 3-phosphate + phosphoenolpyruvate => 5-enolpyruvoyl-shikimate 3-phosphate + phosphate (EC 2.5.1.19; 2.5.1.19-RXN)
   enzyme: 3-phosphoshikimate 1-carboxyvinyltransferase, encoded by LOC111989659, LOC112020529, LOC112022113, LOC112029081, LOC112010269, LOC111997689
5. 5-enolpyruvoyl-shikimate 3-phosphate => phosphate + chorismate (EC 4.2.3.5; CHORISMATE-SYNTHASE-RXN)
   enzyme: chorismate synthase, encoded by LOC112019630, LOC112000022, LOC111987941

Genes (20): LOC111989659, LOC112020529, LOC112022113, LOC112029074, LOC112029081, LOC112010269, LOC112010936, LOC112012724, LOC112003968, LOC112025792, LOC112030015, LOC112030016, LOC112030050, LOC112030053, LOC112007312, LOC112034175, LOC111997689, LOC112019630, LOC112000022, LOC111987941
